Fatty acid biosynthesis - Halothece sp. PCC 7418
KEGG pathway hao00061
Organism: Halothece sp. PCC 7418 (Prokaryotes > Bacteria > Cyanobacteriota > Halothece)
Derived from the reference map by orthology, which does not show that the pathway is active here.
Class: Metabolism > Lipid metabolism

Fatty acid biosynthesis, elongation (module M00083, complete in this genome):
1. Acetyl-[acyl-carrier protein] + Malonyl-[acyl-carrier protein] => Acetoacetyl-[acp]. Acetyl-[acyl-carrier protein] + Malonyl-[acyl-carrier protein] <=> Acetoacetyl-[acp] + CO2 + Acyl-carrier protein (R04355, EC 2.3.1.179). Catalysed by 3-oxoacyl-[acyl-carrier-protein] synthase II: PCC7418_2385, PCC7418_0524.
2. Acetoacetyl-[acp] <=> (3R)-3-Hydroxybutanoyl-[acyl-carrier protein]. (3R)-3-Hydroxybutanoyl-[acyl-carrier protein] + NADP+ <=> Acetoacetyl-[acp] + NADPH + H+ (R04533, EC 1.1.1.100). Catalysed by 3-oxoacyl-[acyl-carrier protein] reductase: PCC7418_0378.
3. (3R)-3-Hydroxybutanoyl-[acyl-carrier protein] <=> But-2-enoyl-[acyl-carrier protein]. (3R)-3-Hydroxybutanoyl-[acyl-carrier protein] <=> But-2-enoyl-[acyl-carrier protein] + H2O (R04428, EC 4.2.1.59). Catalysed by 3-hydroxyacyl-[acyl-carrier-protein] dehydratase: PCC7418_2497.
4. But-2-enoyl-[acyl-carrier protein] <=> Butyryl-[acp]. Butyryl-[acp] + NAD+ <=> But-2-enoyl-[acyl-carrier protein] + NADH + H+ (R04429, EC 1.3.1.9). Catalysed by enoyl-[acyl-carrier protein] reductase I: PCC7418_2956. Alternatively: Butyryl-[acp] + NADP+ <=> But-2-enoyl-[acyl-carrier protein] + NADPH + H+ (R04430, EC 1.3.1.10). Catalysed by enoyl-[acyl-carrier protein] reductase I: PCC7418_2956.
5. Butyryl-[acp] + Malonyl-[acyl-carrier protein] => 3-Oxohexanoyl-[acp]. Butyryl-[acp] + Malonyl-[acyl-carrier protein] <=> 3-Oxohexanoyl-[acp] + CO2 + Acyl-carrier protein (R04952, EC 2.3.1.179). Catalysed by 3-oxoacyl-[acyl-carrier-protein] synthase II: PCC7418_2385, PCC7418_0524.
6. 3-Oxohexanoyl-[acp] <=> (3R)-3-Hydroxyhexanoyl-[acyl-carrier protein]. (3R)-3-Hydroxyhexanoyl-[acyl-carrier protein] + NADP+ <=> 3-Oxohexanoyl-[acp] + NADPH + H+ (R04953, EC 1.1.1.100). Catalysed by 3-oxoacyl-[acyl-carrier protein] reductase: PCC7418_0378.
7. (3R)-3-Hydroxyhexanoyl-[acyl-carrier protein] <=> trans-Hex-2-enoyl-[acp]. (3R)-3-Hydroxyhexanoyl-[acyl-carrier protein] <=> trans-Hex-2-enoyl-[acp] + H2O (R04954, EC 4.2.1.59). Catalysed by 3-hydroxyacyl-[acyl-carrier-protein] dehydratase: PCC7418_2497.
8. trans-Hex-2-enoyl-[acp] <=> Hexanoyl-[acp]. Hexanoyl-[acp] + NAD+ <=> trans-Hex-2-enoyl-[acp] + NADH + H+ (R04955, EC 1.3.1.9). Catalysed by enoyl-[acyl-carrier protein] reductase I: PCC7418_2956. Alternatively: Hexanoyl-[acp] + NADP+ <=> trans-Hex-2-enoyl-[acp] + NADPH + H+ (R04956, EC 1.3.1.10). Catalysed by enoyl-[acyl-carrier protein] reductase I: PCC7418_2956.
9. Hexanoyl-[acp] + Malonyl-[acyl-carrier protein] => 3-Oxooctanoyl-[acp]. Hexanoyl-[acp] + Malonyl-[acyl-carrier protein] <=> 3-Oxooctanoyl-[acp] + CO2 + Acyl-carrier protein (R04957, EC 2.3.1.179). Catalysed by 3-oxoacyl-[acyl-carrier-protein] synthase II: PCC7418_2385, PCC7418_0524.
10. 3-Oxooctanoyl-[acp] <=> (3R)-3-Hydroxyoctanoyl-[acyl-carrier protein]. (3R)-3-Hydroxyoctanoyl-[acyl-carrier protein] + NADP+ <=> 3-Oxooctanoyl-[acp] + NADPH + H+ (R04536, EC 1.1.1.100). Catalysed by 3-oxoacyl-[acyl-carrier protein] reductase: PCC7418_0378.
11. (3R)-3-Hydroxyoctanoyl-[acyl-carrier protein] <=> trans-Oct-2-enoyl-[acp]. (3R)-3-Hydroxyoctanoyl-[acyl-carrier protein] <=> trans-Oct-2-enoyl-[acp] + H2O (R04537, EC 4.2.1.59). Catalysed by 3-hydroxyacyl-[acyl-carrier-protein] dehydratase: PCC7418_2497.
12. trans-Oct-2-enoyl-[acp] <=> Octanoyl-[acp]. Octanoyl-[acp] + NAD+ <=> trans-Oct-2-enoyl-[acp] + NADH + H+ (R04958, EC 1.3.1.9). Catalysed by enoyl-[acyl-carrier protein] reductase I: PCC7418_2956. Alternatively: Octanoyl-[acp] + NADP+ <=> trans-Oct-2-enoyl-[acp] + NADPH + H+ (R04959, EC 1.3.1.10). Catalysed by enoyl-[acyl-carrier protein] reductase I: PCC7418_2956.
13. Octanoyl-[acp] + Malonyl-[acyl-carrier protein] => 3-Oxodecanoyl-[acp]. Octanoyl-[acp] + Malonyl-[acyl-carrier protein] <=> 3-Oxodecanoyl-[acp] + CO2 + Acyl-carrier protein (R04960, EC 2.3.1.179). Catalysed by 3-oxoacyl-[acyl-carrier-protein] synthase II: PCC7418_2385, PCC7418_0524.
14. 3-Oxodecanoyl-[acp] <=> (3R)-3-Hydroxydecanoyl-[acyl-carrier protein]. (3R)-3-Hydroxydecanoyl-[acyl-carrier protein] + NADP+ <=> 3-Oxodecanoyl-[acp] + NADPH (R04534, EC 1.1.1.100). Catalysed by 3-oxoacyl-[acyl-carrier protein] reductase: PCC7418_0378.
15. (3R)-3-Hydroxydecanoyl-[acyl-carrier protein] <=> trans-Dec-2-enoyl-[acp]. (3R)-3-Hydroxydecanoyl-[acyl-carrier protein] <=> trans-Dec-2-enoyl-[acp] + H2O (R04535, EC 4.2.1.59). Catalysed by 3-hydroxyacyl-[acyl-carrier-protein] dehydratase: PCC7418_2497.
16. trans-Dec-2-enoyl-[acp] <=> Decanoyl-[acp]. Decanoyl-[acp] + NAD+ <=> trans-Dec-2-enoyl-[acp] + NADH + H+ (R04961, EC 1.3.1.9). Catalysed by enoyl-[acyl-carrier protein] reductase I: PCC7418_2956. Alternatively: Decanoyl-[acp] + NADP+ <=> trans-Dec-2-enoyl-[acp] + NADPH + H+ (R04962, EC 1.3.1.10). Catalysed by enoyl-[acyl-carrier protein] reductase I: PCC7418_2956.
17. Decanoyl-[acp] + Malonyl-[acyl-carrier protein] => 3-Oxododecanoyl-[acp]. Decanoyl-[acp] + Malonyl-[acyl-carrier protein] <=> 3-Oxododecanoyl-[acp] + CO2 + Acyl-carrier protein (R04963, EC 2.3.1.179). Catalysed by 3-oxoacyl-[acyl-carrier-protein] synthase II: PCC7418_2385, PCC7418_0524.
18. 3-Oxododecanoyl-[acp] <=> (3R)-3-Hydroxydodecanoyl-[acyl-carrier protein]. (3R)-3-Hydroxydodecanoyl-[acyl-carrier protein] + NADP+ <=> 3-Oxododecanoyl-[acp] + NADPH + H+ (R04964, EC 1.1.1.100). Catalysed by 3-oxoacyl-[acyl-carrier protein] reductase: PCC7418_0378.
19. (3R)-3-Hydroxydodecanoyl-[acyl-carrier protein] <=> trans-Dodec-2-enoyl-[acp]. (3R)-3-Hydroxydodecanoyl-[acyl-carrier protein] <=> trans-Dodec-2-enoyl-[acp] + H2O (R04965, EC 4.2.1.59). Catalysed by 3-hydroxyacyl-[acyl-carrier-protein] dehydratase: PCC7418_2497.
20. trans-Dodec-2-enoyl-[acp] <=> Dodecanoyl-[acyl-carrier protein]. Dodecanoyl-[acyl-carrier protein] + NAD+ <=> trans-Dodec-2-enoyl-[acp] + NADH + H+ (R04724, EC 1.3.1.9). Catalysed by enoyl-[acyl-carrier protein] reductase I: PCC7418_2956. Alternatively: Dodecanoyl-[acyl-carrier protein] + NADP+ <=> trans-Dodec-2-enoyl-[acp] + NADPH + H+ (R04725, EC 1.3.1.10). Catalysed by enoyl-[acyl-carrier protein] reductase I: PCC7418_2956.
21. Dodecanoyl-[acyl-carrier protein] + Malonyl-[acyl-carrier protein] => 3-Oxotetradecanoyl-[acp]. Dodecanoyl-[acyl-carrier protein] + Malonyl-[acyl-carrier protein] <=> 3-Oxotetradecanoyl-[acp] + CO2 + Acyl-carrier protein (R04726, EC 2.3.1.179). Catalysed by 3-oxoacyl-[acyl-carrier-protein] synthase II: PCC7418_2385, PCC7418_0524.
22. 3-Oxotetradecanoyl-[acp] <=> (3R)-3-Hydroxytetradecanoyl-[acyl-carrier protein]. (3R)-3-Hydroxytetradecanoyl-[acyl-carrier protein] + NADP+ <=> 3-Oxotetradecanoyl-[acp] + NADPH + H+ (R04566, EC 1.1.1.100). Catalysed by 3-oxoacyl-[acyl-carrier protein] reductase: PCC7418_0378.
23. (3R)-3-Hydroxytetradecanoyl-[acyl-carrier protein] <=> trans-Tetradec-2-enoyl-[acp]. (3R)-3-Hydroxytetradecanoyl-[acyl-carrier protein] <=> trans-Tetradec-2-enoyl-[acp] + H2O (R04568, EC 4.2.1.59). Catalysed by 3-hydroxyacyl-[acyl-carrier-protein] dehydratase: PCC7418_2497.
24. trans-Tetradec-2-enoyl-[acp] <=> Tetradecanoyl-[acp]. Tetradecanoyl-[acp] + NAD+ <=> trans-Tetradec-2-enoyl-[acp] + NADH + H+ (R04966, EC 1.3.1.9). Catalysed by enoyl-[acyl-carrier protein] reductase I: PCC7418_2956. Alternatively: Tetradecanoyl-[acp] + NADP+ <=> trans-Tetradec-2-enoyl-[acp] + NADPH + H+ (R04967, EC 1.3.1.10). Catalysed by enoyl-[acyl-carrier protein] reductase I: PCC7418_2956.
25. Tetradecanoyl-[acp] + Malonyl-[acyl-carrier protein] => 3-Oxohexadecanoyl-[acp]. Tetradecanoyl-[acp] + Malonyl-[acyl-carrier protein] <=> 3-Oxohexadecanoyl-[acp] + CO2 + Acyl-carrier protein (R04968, EC 2.3.1.179). Catalysed by 3-oxoacyl-[acyl-carrier-protein] synthase II: PCC7418_2385, PCC7418_0524.
26. 3-Oxohexadecanoyl-[acp] <=> (3R)-3-Hydroxypalmitoyl-[acyl-carrier protein]. (3R)-3-Hydroxypalmitoyl-[acyl-carrier protein] + NADP+ <=> 3-Oxohexadecanoyl-[acp] + NADPH + H+ (R04543, EC 1.1.1.100). Catalysed by 3-oxoacyl-[acyl-carrier protein] reductase: PCC7418_0378.
27. (3R)-3-Hydroxypalmitoyl-[acyl-carrier protein] <=> trans-Hexadec-2-enoyl-[acp]. (3R)-3-Hydroxypalmitoyl-[acyl-carrier protein] <=> trans-Hexadec-2-enoyl-[acp] + H2O (R04544, EC 4.2.1.59). Catalysed by 3-hydroxyacyl-[acyl-carrier-protein] dehydratase: PCC7418_2497.
28. trans-Hexadec-2-enoyl-[acp] <=> Hexadecanoyl-[acp]. Hexadecanoyl-[acp] + NAD+ <=> trans-Hexadec-2-enoyl-[acp] + NADH + H+ (R04969, EC 1.3.1.9). Catalysed by enoyl-[acyl-carrier protein] reductase I: PCC7418_2956. Alternatively: Hexadecanoyl-[acp] + NADP+ <=> trans-Hexadec-2-enoyl-[acp] + NADPH + H+ (R04970, EC 1.3.1.10). Catalysed by enoyl-[acyl-carrier protein] reductase I: PCC7418_2956.

Fatty acid biosynthesis, initiation (module M00082, complete in this genome):
1. Acetyl-CoA <=> Malonyl-CoA. ATP + Acetyl-CoA + HCO3- <=> ADP + Orthophosphate + Malonyl-CoA (R00742, EC 6.4.1.2). Catalysed by acetyl-CoA carboxylase, biotin carboxylase subunit: PCC7418_3279; acetyl-CoA carboxylase carboxyl transferase subunit alpha: PCC7418_0959; acetyl-CoA carboxylase carboxyl transferase subunit beta: PCC7418_0194; acetyl-CoA carboxylase biotin carboxyl carrier protein: PCC7418_2927.
2. Malonyl-CoA => Malonyl-[acyl-carrier protein]. Malonyl-CoA + Acyl-carrier protein <=> CoA + Malonyl-[acyl-carrier protein] (R01626, EC 2.3.1.39). Catalysed by [acyl-carrier-protein] S-malonyltransferase: PCC7418_3416.
3. From the substrate of step 1: Acetyl-CoA => Acetyl-[acyl-carrier protein]. Reaction R01624. No gene is listed for this step.
4. Acetyl-[acyl-carrier protein] + Malonyl-[acyl-carrier protein] => Acetoacetyl-[acp]. Reaction R04355 (PCC7418_2385, PCC7418_0524), as in step 1 of module M00083.
* Alternative to steps 3-4: Acetyl-CoA + Malonyl-[acyl-carrier protein] => Acetoacetyl-[acp]. Acetyl-CoA + Malonyl-[acyl-carrier protein] <=> Acetoacetyl-[acp] + CoA + CO2 (R10707, EC 2.3.1.180). Catalysed by 3-oxoacyl-[acyl-carrier-protein] synthase III: PCC7418_3417.

Further reactions:
* Hexadecanoic acid => Palmitoyl-CoA. ATP + Hexadecanoic acid + CoA <=> AMP + Palmitoyl-CoA + Diphosphate (R01280, EC 6.2.1.3). Catalysed by long-chain-fatty-acid---CoA ligase: PCC7418_3702.
* Acyl-[acyl-carrier protein] + Malonyl-[acyl-carrier protein] => 3-Oxoacyl-[acyl-carrier protein]. Acyl-[acyl-carrier protein] + Malonyl-[acyl-carrier protein] <=> 3-Oxoacyl-[acyl-carrier protein] + CO2 + Acyl-carrier protein (R02768, EC 2.3.1.179). Catalysed by 3-oxoacyl-[acyl-carrier-protein] synthase II: PCC7418_2385, PCC7418_0524.
* 3-Oxoacyl-[acyl-carrier protein] <=> (3R)-3-Hydroxyacyl-[acyl-carrier protein]. (3R)-3-Hydroxyacyl-[acyl-carrier protein] + NADP+ <=> 3-Oxoacyl-[acyl-carrier protein] + NADPH + H+ (R02767, EC 1.1.1.100). Catalysed by 3-oxoacyl-[acyl-carrier protein] reductase: PCC7418_0378.
* (3R)-3-Hydroxyacyl-[acyl-carrier protein] <=> trans-2,3-Dehydroacyl-[acyl-carrier protein]. (3R)-3-Hydroxyacyl-[acyl-carrier protein] <=> trans-2,3-Dehydroacyl-[acyl-carrier protein] + H2O (R10208, EC 4.2.1.59). Catalysed by 3-hydroxyacyl-[acyl-carrier-protein] dehydratase: PCC7418_2497.
* trans-2,3-Dehydroacyl-[acyl-carrier protein] <=> Acyl-[acyl-carrier protein]. Acyl-[acyl-carrier protein] + NAD+ <=> trans-2,3-Dehydroacyl-[acyl-carrier protein] + NADH + H+ (R01403, EC 1.3.1.9). Catalysed by enoyl-[acyl-carrier protein] reductase I: PCC7418_2956.
* trans-2,3-Dehydroacyl-[acyl-carrier protein] <=> Acyl-[acyl-carrier protein]. Acyl-[acyl-carrier protein] + NADP+ <=> trans-2,3-Dehydroacyl-[acyl-carrier protein] + NADPH + H+ (R01404, EC 1.3.1.10). Catalysed by enoyl-[acyl-carrier protein] reductase I: PCC7418_2956.
* Hexadecanoyl-[acp] + Malonyl-[acyl-carrier protein] => 3-Oxostearoyl-[acp]. Hexadecanoyl-[acp] + Malonyl-[acyl-carrier protein] <=> 3-Oxostearoyl-[acp] + Acyl-carrier protein + CO2 (R07762, EC 2.3.1.179). Catalysed by 3-oxoacyl-[acyl-carrier-protein] synthase II: PCC7418_2385, PCC7418_0524.
* 3-Oxostearoyl-[acp] <=> (3R)-3-Hydroxyoctadecanoyl-[acyl-carrier protein]. 3-Oxostearoyl-[acp] + NADPH + H+ <=> (3R)-3-Hydroxyoctadecanoyl-[acyl-carrier protein] + NADP+ (R07763, EC 1.1.1.100). Catalysed by 3-oxoacyl-[acyl-carrier protein] reductase: PCC7418_0378.
* (3R)-3-Hydroxyoctadecanoyl-[acyl-carrier protein] <=> (2E)-Octadecenoyl-[acp]. (3R)-3-Hydroxyoctadecanoyl-[acyl-carrier protein] <=> (2E)-Octadecenoyl-[acp] + H2O (R07764, EC 2.3.1.-, 4.2.1.-). Catalysed by 3-hydroxyacyl-[acyl-carrier-protein] dehydratase: PCC7418_2497.
* (2E)-Octadecenoyl-[acp] <=> Octadecanoyl-[acyl-carrier protein]. (2E)-Octadecenoyl-[acp] + NADH + H+ <=> Octadecanoyl-[acyl-carrier protein] + NAD+ (R07765, EC 1.3.1.9). Catalysed by enoyl-[acyl-carrier protein] reductase I: PCC7418_2956.
* Long-chain fatty acid => Long-chain acyl-CoA. ATP + Long-chain fatty acid + CoA <=> AMP + Diphosphate + Long-chain acyl-CoA (R00390, EC 6.2.1.3). Catalysed by long-chain-fatty-acid---CoA ligase: PCC7418_3702.

Compounds on the reference map, across all species:
Acetyl-CoA; Malonyl-CoA; Palmitoyl-CoA; Acyl-[acyl-carrier protein]; Acyl-carrier protein; Hexadecanoic acid; Malonate; Long-chain fatty acid; 3-Oxoacyl-[acyl-carrier protein]; trans-2,3-Dehydroacyl-[acyl-carrier protein]; (9Z)-Octadecenoic acid; Oleoyl-[acyl-carrier protein]; Malonyl-[acyl-carrier protein]; (3R)-3-Hydroxyacyl-[acyl-carrier protein]; Octadecanoic acid; Decanoic acid; Dodecanoic acid; Long-chain acyl-CoA; Acetyl-[acyl-carrier protein]; Octadecanoyl-[acyl-carrier protein]; cis-Dec-3-enoyl-[acp]; But-2-enoyl-[acyl-carrier protein]; (3R)-3-Hydroxybutanoyl-[acyl-carrier protein]; (3R)-3-Hydroxydecanoyl-[acyl-carrier protein]; (3R)-3-Hydroxyoctanoyl-[acyl-carrier protein]; (3R)-3-Hydroxypalmitoyl-[acyl-carrier protein]; (3R)-3-Hydroxytetradecanoyl-[acyl-carrier protein]; Dodecanoyl-[acyl-carrier protein]; Acetoacetyl-[acp]; Butyryl-[acp]; 3-Oxohexanoyl-[acp]; (3R)-3-Hydroxyhexanoyl-[acyl-carrier protein]; trans-Hex-2-enoyl-[acp]; Hexanoyl-[acp]; 3-Oxooctanoyl-[acp]; trans-Oct-2-enoyl-[acp]; Octanoyl-[acp]; 3-Oxodecanoyl-[acp]; trans-Dec-2-enoyl-[acp]; Decanoyl-[acp]; 3-Oxododecanoyl-[acp]; (3R)-3-Hydroxydodecanoyl-[acyl-carrier protein]; trans-Dodec-2-enoyl-[acp]; 3-Oxotetradecanoyl-[acp]; trans-Tetradec-2-enoyl-[acp]; Tetradecanoyl-[acp]; 3-Oxohexadecanoyl-[acp]; trans-Hexadec-2-enoyl-[acp]; Hexadecanoyl-[acp]; Octanoic acid; Tetradecanoic acid; (9Z)-Hexadecenoic acid; 3-Oxostearoyl-[acp]; (3R)-3-Hydroxyoctadecanoyl-[acyl-carrier protein]; (2E)-Octadecenoyl-[acp]; Hexadecenoyl-[acyl-carrier protein]; Long-chain acyl-[acyl-carrier protein]; n-7 Unsaturated acyl-[acyl-carrier protein]

Modules complete in this genome:
* beta-Oxidation, acyl-CoA synthesis (M00086)
* Fatty acid biosynthesis, initiation (M00082)
* Fatty acid biosynthesis, elongation (M00083)

Related pathways:
* Citrate cycle (TCA cycle); Fatty acid degradation; beta-Alanine metabolism; Glycerolipid metabolism; Glycerophospholipid metabolism; Pyruvate metabolism; Lipoic acid metabolism
